Organism: Trametes coccinea BRFM310. Proteins placed by automatic annotation (unreviewed entries).

Sub-pathway: myo-inositol from D-glucose 6-phosphate
Step 1 of 2: inositol-3-phosphate synthase (EC 5.5.1.4). Genes: PYCCODRAFT_1417857 (A0A1Y2IBG1)
  D-glucose 6-phosphate = 1D-myo-inositol 3-phosphate [RHEA:10716]
Step 2 of 2: inositol-phosphate phosphatase (EC 3.1.3.25). Genes: PYCCODRAFT_550827 (A0A1Y2IJ36)
  a myo-inositol phosphate + H2O = myo-inositol + phosphate [RHEA:24056]

Pathway: myo-inositol biosynthesis (polyol metabolism) in Trametes coccinea BRFM310.
